Streptomycin biosynthesis - Pleomorphomonas sp. SM30
KEGG pathway pleo00521
Organism: Pleomorphomonas sp. SM30 (Prokaryotes > Bacteria > Alphaproteobacteria > Pleomorphomonas)
Genes are placed on KEGG's reference pathway by orthology. The organism may not use every step.
Class: Metabolism > Biosynthesis of other secondary metabolites

Streptomycin is an aminocyclitol-aminoglycoside antibiotic produced by Streptomyces griseus. Streptomycin consists of aminocyclitol (streptidine), 6-deoxyhexose (streptose), and N-methyl-L-glucosamine moieties, which are formed by independent biosynthetic pathways. All of the moieties are derived from D-glucose. The streptidine moiety is synthesized via myo-inositol, which is then oxidized at C-1 and transaminated to give scyllo-inosamine. After phosphorylation, the compound is transamidinated by arginine. The same procedure is repeated at the C-3 position. The streptose moiety is made from D-glucose via a dTDP-glucose pathway. The exact biosynthetic route for the N-methyl-L-glucosamine moiety is unknown, though the biosynthetic gene cluster have been proposed.

dTDP-L-Rha biosynthesis, Glc-1P => dTDP-L-Rha (module M00793, complete in this genome):
1. D-Glucose 1-phosphate => dTDP-glucose. dTTP + D-Glucose 1-phosphate <=> Diphosphate + dTDP-glucose (R02328, EC 2.7.7.24). Catalysed by glucose-1-phosphate thymidylyltransferase: rmlA (OHA_1_01737).
2. dTDP-glucose => dTDP-4-oxo-6-deoxy-D-glucose. dTDP-glucose <=> dTDP-4-oxo-6-deoxy-D-glucose + H2O (R06513, EC 4.2.1.46). Catalysed by dTDP-glucose 4,6-dehydratase: rffG (OHA_1_01735).
3. dTDP-4-oxo-6-deoxy-D-glucose <=> dTDP-4-dehydro-beta-L-rhamnose (R06514, EC 5.1.3.13). Catalysed by dTDP-4-dehydrorhamnose 3,5-epimerase: rfbC (OHA_1_01734).
4. dTDP-4-dehydro-beta-L-rhamnose => dTDP-L-rhamnose. dTDP-L-rhamnose + NADP+ <=> dTDP-4-dehydro-beta-L-rhamnose + NADPH + H+ (R02777, EC 1.1.1.133). Catalysed by dTDP-4-dehydrorhamnose reductase: rmlD (OHA_1_01736).

Further reactions:
  D-Glucose 1-phosphate <=> D-Glucose 6-phosphate (R08639, EC 5.4.2.2). Catalysed by phosphoglucomutase: pgm (OHA_1_00903); phosphomannomutase / phosphoglucomutase: algC (OHA_1_01727).
  D-Glucose 6-phosphate <=> 1D-myo-Inositol 3-phosphate (R07324, EC 5.5.1.4). Catalysed by myo-inositol-1-phosphate synthase: ino1 (OHA_1_01504).
  1D-myo-Inositol 3-phosphate => myo-Inositol. 1D-myo-Inositol 3-phosphate + H2O <=> myo-Inositol + Orthophosphate (R01187, EC 3.1.3.25). Catalysed by myo-inositol-1(or 4)-monophosphatase: suhB_2 (OHA_1_03710), hisN_1 (OHA_1_01851), suhB_3 (OHA_1_04234).
  myo-Inositol => 2,4,6/3,5-Pentahydroxycyclohexanone. myo-Inositol + NAD+ <=> 2,4,6/3,5-Pentahydroxycyclohexanone + NADH + H+ (R01183, EC 1.1.1.18). Catalysed by myo-inositol 2-dehydrogenase / D-chiro-inositol 1-dehydrogenase: idhA (OHA_2_00006).
  D-Glucose => D-Glucose 6-phosphate. ATP + D-Glucose <=> ADP + D-Glucose 6-phosphate (R00299, EC 2.7.1.2). Catalysed by glucokinase: glk (OHA_1_02806); glucokinase: glkA_2 (OHA_1_03130).

Modules complete in this genome:
  dTDP-L-Rha biosynthesis, Glc-1P => dTDP-L-Rha (M00793)
